Solute transport > primary active transport > P-type ATPase superfamily > P1 family
Marchantia polymorpha, MapMan bin assignment (MapMan store resource 538)

Identifier: 24.1.2.1
Parent bin: Solute transport > primary active transport > P-type ATPase superfamily
Child terms with annotated genes: Solute transport > primary active transport > P-type ATPase superfamily > P1 family > P1B-type heavy metal cation-transporting ATPase (HMA) (6)

Solute transport > primary active transport > P-type ATPase superfamily > P1 family > P1B-type heavy metal cation-transporting ATPase (HMA) (6):
- mapoly0108s0036
- mapoly0050s0132
- mapoly0071s0034
- mapoly0019s0084
- mapoly0043s0122
- mapoly0079s0021
